Organism: Panstrongylus megistus. Proteins placed by automatic annotation (unreviewed entries).

Sub-pathway: deamido-NAD(+) from nicotinate D-ribonucleotide
Step 1 of 1: nicotinate-nucleotide adenylyltransferase (EC 2.7.7.18); nicotinamide-nucleotide adenylyltransferase (EC 2.7.7.1). Genes: A0A069DQT6
  nicotinate beta-D-ribonucleotide + ATP + H(+) = deamido-NAD(+) + diphosphate [RHEA:22860]
  beta-nicotinamide D-ribonucleotide + ATP + H(+) = diphosphate + NAD(+) [RHEA:21360]

Pathway: NAD(+) biosynthesis (cofactor biosynthesis) in Panstrongylus megistus.
